2080845.3 (emmamglass/ProbioticsAndWomensHealth): Reactions with no subsystem
Organism: Candidatus Nanoperiomorbus periodonticus
96 reactions and 20 genes.
Gene identifiers with a prefix, such as fsi:Flexsi_0312, appear to be sequence matches in KEGG and can belong to other species.

1. ATP:adenylylsulfate 3'-phosphotransferase (rxn03372_c), EC 2.7.1.25
   Adenylylselenate + ATP <-> 3'-Phosphoadenylylselenate + ADP + H+  (cytosol)
   Genes: fsi:Flexsi_0312 or pmob:HG718_01310 or rpa:RPA0753 or brs:S23_10390 or aace:A0U92_07850

2. [enzyme]-S-sulfanylcysteine:tRNA-uridine sulfurtransferase(ATP-hydrolysing) (rxn14132_c), EC 2.8.1.4
   tRNA uridine + C15812 + ATP <-> tRNA containing s2U + C15811 + PPi + AMP  (cytosol)
   Genes: sbag:UW38_C0001G0443

3. 3'(2'),5'-BISPHOSPHATE-NUCLEOTIDASE-RXN (rxn32810_c), EC 3.1.3.7
   Adenosine 3-5-bisphosphate + H2O -> Phosphate + AMP  (cytosol)
   Genes: sbag:UW38_C0001G0122 or prf:PeribacterA2_0564 or dal:Dalk_2742 or kst:KSMBR1_2007

4. Udp-Glucose:1,2-Diacyl-3-O-(Alpha-D-Glucopyranosyl)-Sn-Glycerol (1->2) Glucosyltransferase (rxn06869_c), EC 2.4.1.208
   1,2-Diacyl-3-O-(alpha-D-glucopyranosyl)-sn-glycerol + UDP-glucose <-> Glcalpha1->2Glcalpha1->3acyl2Gro + UDP  (cytosol)
   Genes: sif:Sinf_1421

5. Dolichyl-phosphate-D-mannose:protein O-D-mannosyltransferase (rxn11590_c), EC 2.4.1.109
   Protein serine + Dolichyl phosphate D-mannose <-> Dolichyl phosphate + O-D-Mannosylprotein + H+  (cytosol)
   Genes: acm:AciX9_2809

6. Alpha-Amylase, Amy3, Putative / 1,4-Alpha-D-Glucan Glucanohydrolase, Putative (rxn31228_c), EC 3.2.1.1
   Starch <-> Dextrin  (cytosol)
   Genes: saal:L336_0976

7. Monocarboxylic acid amide amidohydrolase (rxn06522_c), EC 3.5.1.4
   Monocarboxylic acid amide + H2O <-> Carboxylic acid + NH3  (cytosol)
   Genes: lagg:B0E33_10030

8. Pled (rxn26310_c), EC 2.7.7.65
   2 GTP <-> cdiGMP + 2 PPi + 2 H+  (cytosol)
   Genes: metg:HT051_08125 or mbu:Mbur_2108 or kst:KSMBR1_1896

9. N-Acetylmuramoyl-Ala amidohydrolase (rxn02875_c), EC 3.5.1.28
   N-Acetylmuramoyl-Ala + H2O <-> N-Acetyl-D-muramoate + L-Alanine  (cytosol)
   Genes: cth:Cthe_0605

10. Protein biosynthesis (protein_rxn)
   0.5 L-Asparagine + 0.05 L-Histidine + 0.5 L-Isoleucine + 0.5 L-Lysine + 0.5 L-Phenylalanine + 0.25 L-Proline + 0.5 L-Serine + 0.5 L-Valine + 0.5 L-Alanine + 0.25 L-Arginine + 0.5 L-Aspartate + 0.05 L-Cysteine + 0.25 L-Glutamine + 0.5 L-Glutamate + 0.5 Glycine + 0.5 L-Leucine + 0.25 L-Methionine + 0.5 L-Threonine + 0.05 L-Tryptophan + 0.25 L-Tyrosine + H2O + 20 ATP -> Protein biosynthesis + 20 ADP + 20 Phosphate  (cytosol)

11. Biomass Reaction (biomass_GmPos)
   0.4 Protein biosynthesis + 0.15 RNA transcription + 0.05 DNA replication + 0.05 Lipid + 0.2 Cell Wall polymer + 0.2 Cofactor Pool + 20 H2O + 20 ATP -> Biomass + 20 ADP + 20 Phosphate  (cytosol)

12. L-amino acid ligase (Ala-Ala) (rxn09934_c)
   ATP + 2 L-Alanine -> ADP + Phosphate + H+ + Ala-Ala  (cytosol)

13. tRNA-guanine:queuine tRNA-ribosyltransferase (rxn06485_c), EC 2.4.2.29
   Base Q + tRNA guanine <-> tRNA queuine + Guanine  (cytosol)
   Genes: aarg:Aargi30884_12780

14. carbon monoxide dehydrogenase / acetyl-CoA synthase 2 (rxn10477_c)
   2 ferredoxin (oxidized) 2[4Fe-4S] + CO + H2O <-> 2 ferredoxin (reduced) 2[4Fe-4S] + CO2 + 3 H+  (cytosol)

15. indolepyruvate ferredoxin oxidoreductase (phenylpyvurate) (rxn10562_c)
   Phenylpyruvate + CoA + 2 ferredoxin (oxidized) 2[4Fe-4S] <-> CO2 + H+ + Phenylacetyl-CoA + 2 ferredoxin (reduced) 2[4Fe-4S]  (cytosol)

16. Phenylacetyl-CoA oxygenase/reductase (rxn12776_c)
   O2 + Phenylacetyl-CoA + H2 <-> 1,2-Dihydroxy-1,2-dihydrophenylacetyl-CoA  (cytosol)

17. 1,2-Dihydroxy-1,2-dihydrophenylacetyl-CoA Hydratase/Isomerase/Ketothiolase complex (rxn12772_c)
   1,2-Dihydroxy-1,2-dihydrophenylacetyl-CoA + 2 H2O + CoA <-> H2 + Acetyl-CoA + H+ + (3S)-3-Hydroxyadipyl-CoA  (cytosol)

18. Fatty acid oxidation (octadecanoate) (rxn10106_c)
   9 Acetyl-CoA + 8 FADH2 + 8 NADH + PPi + AMP + 9 H+ -> ocdca + 8 H2O + ATP + 8 NAD + 9 CoA + 8 FAD  (cytosol)

19. Lysophospholipase L2 (2-acylglycerophosphotidate, n-C18:0) (rxn08822_c), EC 3.1.1.5
   2-octadecanoyl-sn-glycerol 3-phosphate + H2O <-> 2 H+ + Glycerol-3-phosphate + ocdca  (cytosol)

20. sn-glycerol-3-phosphate:NADP+ 1-oxidoreductase (rxn00613_c), EC 1.1.1.177
   NADP + Glycerol-3-phosphate <-> Glyceraldehyde3-phosphate + NADPH + H+  (cytosol)

21. rxn42840_c
   H2O + Glyceraldehyde3-phosphate <-> Phosphate + D-Glyceraldehyde  (cytosol)

22. Lysophospholipase L2 (2-acylglycerophosphotidate, n-C16:0) (rxn08820_c), EC 3.1.1.5
   2-hexadecanoyl-sn-glycerol 3-phosphate + H2O <-> Palmitate + 2 H+ + Glycerol-3-phosphate  (cytosol)

23. Lysophospholipase L1 (2-acylglycerophosphotidate, n-C14:0) (periplasm) (rxn08797_c), EC 3.1.1.5
   H2O + 1-tetradecanoyl-sn-glycerol 3-phosphate <-> H+ + Glycerol-3-phosphate + Myristic acid  (cytosol)

24. Phospholipase A2 (phosphatidate, n-C14:0) (periplasm) (rxn09145_c), EC 3.1.1.4
   H2O + 1,2-ditetradecanoyl-sn-glycerol 3-phosphate <-> Myristic acid + 1-tetradecanoyl-sn-glycerol 3-phosphate + 2 H+  (cytosol)

25. fatty acid synthase (n-C16:1) (rxn10665_c)
   3 NADPH + O2 + 4 H+ + Malonyl-CoA + Myristic acid <-> 3 H2O + 3 NADP + CoA + CO2 + hexadecenoate  (cytosol)

26. Fatty acid oxidation (n-C16:1) (rxn10663_c)
   hexadecenoate + 7 H2O + ATP + 7 NAD + 8 CoA + 6 FAD <-> 7 NADH + PPi + AMP + 8 Acetyl-CoA + 8 H+ + 6 FADH2  (cytosol)

27. fatty acid synthase (n-C8:0), lumped reaction (rxn09420_c)
   6 NADPH + Acetyl-CoA + 8 H+ + 3 Malonyl-CoA -> 2 H2O + 6 NADP + 4 CoA + 3 CO2 + octanoate  (cytosol)

28. fatty acid synthase (n-C10:0) (rxn09443_c)
   Malonyl-CoA + octanoate + 2 NADPH + 3 H+ -> Decanoate + H2O + 2 NADP + CoA + CO2  (cytosol)

29. Aldehyde Dehydrogenase [Nad(P)+] (rxn36480_c), EC 1.2.1.5
   H2O + NAD + (R)-(+)-Citronellal <-> NADH + Decanoate  (cytosol)

30. Cofactor Pool (cofactor_rxn)
   0.005 BIOT + 0.005 Fe2+ + 0.005 Cl- + 0.005 PAN + 0.005 Pyridoxol + 0.005 Folate + 0.005 Nicotinamide + 0.005 ABEE + 0.005 Riboflavin + 0.005 Thiamin + 0.005 Co2+ + 0.005 Mn2+ + 0.005 Mg + 0.005 Na+ + 0.005 Ca2+ + 0.005 K+ + 0.005 Acetyl-CoA + 0.0005 CoA + 0.0005 FAD + 0.005 NAD + 0.005 NADH + 0.005 NADP + 0.005 NADPH + 0.005 ATP + 0.005 ADP + 0.5 Phosphate + 0.005 PPi + 0.005 GTP + 0.005 GDP -> Cofactor Pool  (cytosol)

31. Fatty acid oxidation (n-C16:0) (rxn10104_c)
   7 NADH + PPi + AMP + 8 Acetyl-CoA + 8 H+ + 7 FADH2 -> 7 H2O + ATP + 7 NAD + 8 CoA + 7 FAD + Palmitate  (cytosol)

32. Phospholipase A1 (phosphatidate, n-C16:0) (periplasm) (rxn09126_c), EC 3.1.1.32
   H2O + 1,2-dihexadecanoyl-sn-glycerol 3-phosphate <-> H+ + Palmitate + 2-hexadecanoyl-sn-glycerol 3-phosphate  (cytosol)

33. b-ketoacyl synthetase (n-C16:1) (rxn10036_c)
   13 NADPH + Acetyl-CoA + 19 H+ + 7 Malonyl-CoA <-> 6 H2O + 13 NADP + 8 CoA + 7 CO2 + hexadecenoate  (cytosol)

34. Phospholipase A1 (phosphatidate, n-C18:0) (periplasm) (rxn09128_c), EC 3.1.1.32
   H2O + 1,2-dioctadecanoyl-sn-glycerol 3-phosphate <-> H+ + ocdca + 2-octadecanoyl-sn-glycerol 3-phosphate  (cytosol)

35. rxn41598_c, EC 1.18.6.2
   40 H2O + 40 ATP + N2 + 12 Reduced-ferredoxins <-> 40 ADP + 40 Phosphate + 2 NH3 + 26 H+ + 3 H2 + 12 Oxidized-ferredoxins  (cytosol)

36. phosphatidylglycerol phosphate phosphatase (n-C16:0) (rxn09104_c), EC 3.1.3.27
   Phosphatidylglycerophosphate dihexadecanoyl + H2O <-> Phosphatidylglycerol dihexadecanoyl + Phosphate + H+  (cytosol)

37. cardiolipin synthase (periplasmic, n-C16:0) (rxn08229_c)
   2 Phosphatidylglycerol dihexadecanoyl <-> cardiolipin tetrahexadecanoyl + Glycerol  (cytosol)

38. cardiolipin synthase (periplasmic, n-C18:0) (rxn08231_c)
   2 Phosphatidylglycerol dioctadecanoyl <-> Glycerol + cardiolipin tetraoctadecanoyl  (cytosol)

39. cardiolipin synthase (periplasmic, n-C14:0) (rxn08227_c)
   2 Phosphatidylglycerol ditetradecanoyl <-> cardiolipin tetratetradecanoyl + Glycerol  (cytosol)

40. cardiolipin hydrolase (periplasm, n-C14:0) (rxn08220_c)
   cardiolipin tetratetradecanoyl + H2O <-> 1,2-ditetradecanoyl-sn-glycerol 3-phosphate + Phosphatidylglycerol ditetradecanoyl  (cytosol)

41. diacylglycerol kinase (n-C14:0) (rxn08295_c), EC 2.7.1.107
   1,2-Diacyl-sn-glycerol ditetradecanoyl + ATP <-> 1,2-ditetradecanoyl-sn-glycerol 3-phosphate + ADP  (cytosol)

42. phosphatidylglycerol phosphate phosphatase (n-C14:0) (rxn09102_c), EC 3.1.3.27
   Phosphatidylglycerophosphate ditetradecanoyl + H2O <-> Phosphate + H+ + Phosphatidylglycerol ditetradecanoyl  (cytosol)

43. cardiolipin hydrolase (periplasm, n-C18:0) (rxn08224_c)
   cardiolipin tetraoctadecanoyl + H2O <-> 1,2-dioctadecanoyl-sn-glycerol 3-phosphate + Phosphatidylglycerol dioctadecanoyl  (cytosol)

44. Lipid composition (lipid_rxn)
   0.005 Phosphatidylglycerophosphate ditetradecanoyl + 0.005 Phosphatidylglycerophosphate dihexadecanoyl + 0.005 Phosphatidylglycerol dioctadecanoyl + 0.005 Diglucosyl-1,2 dipalmitoylglycerol + 0.005 Diglucosyl-1,2 dimyristoylglycerol + 0.005 Monoglucosyl-1,2 dipalmitoylglycerol + 0.005 Monoglucosyl-1,2 dimyristoylglycerol -> Lipid  (cytosol)

45. cardiolipin hydrolase (periplasm, n-C16:0) (rxn08222_c)
   cardiolipin tetrahexadecanoyl + H2O <-> 1,2-dihexadecanoyl-sn-glycerol 3-phosphate + Phosphatidylglycerol dihexadecanoyl  (cytosol)

46. diacylglycerol kinase (n-C16:0) (rxn34879_c), EC 2.7.1.107
   1,2-Diacyl-sn-glycerol dihexadecanoyl + ATP <-> 1,2-dihexadecanoyl-sn-glycerol 3-phosphate + ADP  (cytosol)

47. Protoporphyrinogen oxidase (rxn28460_c), EC 1.3.3.4
   ProtoporphyrinogenIX + 3 O2 + 6 H+ <-> 6 H2O + Protoporphyrin  (cytosol)

48. protoporphyrinogen oxidase (anaerobic) (rxn09180_c), EC 1.3.3.4
   3 Fumarate + ProtoporphyrinogenIX <-> 3 Succinate + Protoporphyrin  (cytosol)

49. protoporphyrinogen oxidase anaerobic (rxn13893_c)
   ProtoporphyrinogenIX <-> 6 H+ + Protoporphyrin  (cytosol)

50. Sodium Pump (rxn18910_c), EC 3.6.3.9, 7.2.2.l
   H2O [extracellular] + 2 K+ [extracellular] + 3 Na+ [extracellular] + ATP [cytosol] <-> 2 K+ [cytosol] + 3 Na+ [cytosol] + ADP [cytosol] + Phosphate [cytosol] + H+ [cytosol]

51. rxn46500_c, EC 1.14.13.M33
   NADH + O2 + H+ + Phenol -> Quinol + H2O + NAD  (cytosol)

52. Glucosamine-6-phosphate deaminase (rxn13141_c)
   D-Glucosamine1-phosphate + H2O <-> D-fructose-6-phosphate + NH3  (cytosol)

53. Fructose-bisphosphatase (rxn33589_c), EC 3.1.3.11
   H2O + 1,6-di-O-phosphonato-beta-D-fructofuranose <-> Phosphate + D-fructose-6-phosphate  (cytosol)

54. R08548 (rxn26130_c), EC 3.1.3.-, 3.1.3.68
   H2O + D-fructose-1-phosphate <-> Phosphate + keto-D-fructose  (cytosol)

55. acyl-CoA dehydrogenase (isovaleryl-CoA) (rxn13659_c), EC 1.3.99.10
   NAD + Isovaleryl-CoA <-> NADH + H+ + Dimethylacryloyl-CoA  (cytosol)

56. rxn11036 (rxn11036_c)
   H2O + ATP + CO2 + Dimethylacryloyl-CoA -> ADP + Phosphate + 2 H+ + 3-Methylglutaconyl-CoA  (cytosol)

57. Phosphoenolpyruvate:protein-L-histidine N-pros-phosphotransferase (rxn06200_c), EC 2.7.3.9
   Phosphoenolpyruvate + Protein histidine <-> Pyruvate + Protein N-pros-phosphohistidine  (cytosol)

58. rxn41564_c
   Phosphate + Phosphoenolpyruvate + H+ <-> PPi + Pyruvate  (cytosol)

59. Teichoic acid biosynthesis (teichoicacid_rxn)
   N-Acetyl-beta-D-mannosaminyl-1,4-N-acetyl-D- glucosaminyldiphosphoundecaprenol + CDPglycerol -> CMP + Teichoic acid  (cytosol)

60. Gram positive cell wall biosynthesis (GmPos_cellwall)
   1.5 generic peptidoglycan (mass) + 0.05 Teichoic acid -> Cell Wall polymer  (cytosol)

61. nicotinamide riboside kinase (rxn11355_c)
   ATP + D-Ribose + Nicotinamide <-> H2O + ADP + Nicotinamide ribonucleotide  (cytosol)

62. myristoyl-UDP-glucosyltransferase (monoglucosyl) (rxn10281_c)
   UDP-glucose + 1,2-Diacyl-sn-glycerol ditetradecanoyl <-> UDP + Monoglucosyl-1,2 dimyristoylglycerol  (cytosol)

63. myristoyl-UDP-glucosyltransferase (diglucosyl) (rxn10272_c)
   Monoglucosyl-1,2 dimyristoylglycerol + UDP-glucose <-> Diglucosyl-1,2 dimyristoylglycerol + UDP  (cytosol)

64. RNA transcription (rna_rxn)
   0.5 CTP + 0.5 UTP + 2 ATP + 0.5 GTP + H2O -> RNA transcription + 2 ADP + 2 Phosphate + PPi  (cytosol)

65. Amp,Sulfite:Thioredoxin-Disulfide Oxidoreductase(Adenosine-5'-Phosphosulfate-Forming) (rxn05256_c), EC 1.8.4.10
   APS + trdrd <-> AMP + H+ + Sulfite + trdox  (cytosol)

66. Hydrogen Sulfide Nadp Oxidoreductase (rxn31408_c)
   H2S + 3 H2O + NADP <-> Sulfite + NADPH + 5 H+  (cytosol)

67. palmitoyl-UDP-glucosyltransferase (monoglucosyl) (rxn10280_c)
   UDP-glucose + 1,2-Diacyl-sn-glycerol dihexadecanoyl <-> UDP + Monoglucosyl-1,2 dipalmitoylglycerol  (cytosol)

68. palmitoyl-UDP-glucosyltransferase (diglucosyl) (rxn10271_c)
   Monoglucosyl-1,2 dipalmitoylglycerol + UDP-glucose <-> Diglucosyl-1,2 dipalmitoylglycerol + UDP  (cytosol)

69. Benzoate,NADH:oxygen oxidoreductase (1,2-hydroxylating, (rxn00590_c), EC 1.14.12.10
   Benzoate + NADH + O2 -> Catechol + NAD + CO2  (cytosol)

70. rxn40643_c, EC 1.14.14.47
   3 Reduced-flavodoxins + 4 O2 + 2 L-Arginine + 4 H+ <-> 3 Oxidized-flavodoxins + 4 H2O + 2 Citrulline + 2 NO  (cytosol)

71. Nitric Oxide,Nad(P)H:Oxygen Oxidoreductase (rxn20769_c), EC 1.14.12.17
   2 O2 + 2 NO + NADH-P-OR-NOP <-> H+ + 2 Nitrate + NAD(P)+  (cytosol)

72. Nitrite:Nitrite Oxidoreductase (rxn16597_c), EC 1.7.6.1
   3 Nitrite <-> H2O + H+ + Nitrate + 2 NO  (cytosol)

73. 4-Aminobenzoate Hydroxylase (rxn18920_c), EC 1.14.13.27
   ABEE + O2 + 2 H+ + NADH-P-OR-NOP <-> p-Aminophenol + H2O + CO2 + NAD(P)+  (cytosol)

74. Dihydrodipicolinate Reductase (rxn19543_c), EC 1.3.1.26
   tetrahydrodipicolinate + NAD(P)+ <-> Dihydrodipicolinate + H+ + NADH-P-OR-NOP  (cytosol)

75. Threonine dehydrogenase (rxn13143_c)
   H2O + NAD + L-Threonine <-> NADH + Acetate + Glycine + 2 H+  (cytosol)

76. NTPase (rxn38902_c), EC 3.6.1.15
   H2O + dGTP <-> ADP + Phosphate + H+  (cytosol)

77. Ferrocytochrome C Oxygen Oxidoreductase (rxn31385_c)
   3 O2 + 12 H+ + 4 Cytochrome c2+ <-> 6 H2O + 4 Cytochrome c3+  (cytosol)

78. 5',5'''-P-1,P-4-tetraphosphate phosphorylase (rxn12854_c)
   ADP + GTP + H+ <-> H2O + Phosphate + AppppA  (cytosol)

79. Atpreduct (rxn39245_c)
   dATP + Ox-Thioredoxin + H2O <-> Red-Thioredoxin + ATP  (cytosol)

80. L-homocysteine hydrogen-sulfide-lyase (rxn14246_c), EC 4.4.1.2
   Homocysteine <-> H+ + H2S + 2-Aminobut-2-enoate  (cytosol)

81. alpha-D-Glucose aldose-ketose-isomerase (rxn34760_c)
   ALPHA-D-GLUCOSE <-> FRUCTOSE  (cytosol)

82. alcohol dehydrogenase [NAD(P)+] (rxn35957_c), EC 1.1.1.71
   NADP + H+ + Fenchyl alcohol <-> (R)-(+)-Citronellal + NADPH  (cytosol)

83. Utp-Monosaccharide-1-Phosphate Uridylyltransferase (rxn35670_c), EC 2.7.7.64
   UTP + N-Acetyl-D-glucosamine1-phosphate <-> PPi + UDP-N-acetyl-D-mannosamine  (cytosol)

84. DNA replication (dna_rxn)
   TTP + dATP + 0.5 dCTP + 0.5 dGTP + 4 ATP + H2O -> DNA replication + 4 ADP + 4 Phosphate + PPi  (cytosol)

85. Peptidoglycan synthesis (peptidoglycan_rxn)
   Undecaprenyl-diphospho-N-acetylmuramoyl-(N-acetylglucosamine)-L-alanyl-gamma-D-glutamyl-L-lysyl-D-alanyl-D-alanine + Undecaprenyl-diphospho-N-acetylmuramoyl--N-acetylglucosamine-L-ala-D-glu-meso-2-6-diaminopimeloyl-D-ala-D-ala + 4 ATP + H2O -> generic peptidoglycan (mass) + Bactoprenyl diphosphate + 0.5 D-Alanine + 4 ADP + 4 Phosphate  (cytosol)

86. Lumped Isoleucine Synthesis (rxn33937_c), EC 1.1.1.86, 4.2.1.9
   NADPH + H+ + 2-Aceto-2-hydroxybutanoate <-> H2O + NADP + 3MOP  (cytosol)

87. Aminotransferase (rxn11210_c)
   3MOP + L-Phenylalanine <-> Phenylpyruvate + L-Isoleucine  (cytosol)

88. Deoxycytidine kinase (rxn38868_c), EC 2.7.1.74
   ATP + Deoxycytidine -> H+ + dCMP + dGDP  (cytosol)

89. Alpha-D-Glucose-1-Phosphate:Alpha-D-Glucose-1-Phosphate 4-Alpha-D-Glucosyltransferase (Dephosphorylating) (rxn00703_c), EC 2.4.1.139
   H2O + 2 Glucose-1-phosphate -> 2 Phosphate + Maltose  (cytosol)

90. ATP:N-acetyl-D-glucosamine 1-phosphotransferase (rxn15882_c), EC 2.7.1.162
   N-Acetyl-beta-D-glucosamine + ATP <-> 2-acetamido-2-deoxy-1-O-phosphonato-alpha-D-glucopyranose + ADP + H+  (cytosol)
   Genes: cgrn:4412665_01849

91. UDP-N-acetyl-D-glucosamine:protein-O-beta-N-acetyl-D-glucosaminyl transferase (rxn16520_c), EC 2.4.1.255
   [Protein]-L-serine + UDP-N-acetylglucosamine <-> [Protein]-3-O-(N-acetyl-D-glucosaminyl)-L-serine + UDP  (cytosol)

92. [protein]-3-O-(N-acetyl-D-glucosaminyl)-L-serine N-acetylglucosaminyl hydrolase (rxn16516_c), EC 3.2.1.169
   H2O + [Protein]-3-O-(N-acetyl-D-glucosaminyl)-L-serine <-> N-Acetyl-beta-D-glucosamine + [Protein]-L-serine  (cytosol)

93. oxalate:ferredoxin oxidoreductase (rxn16328_c), EC 1.2.7.10
   Oxalate + 2 Oxidizedferredoxin <-> 2 Reducedferredoxin + 2 CO2  (cytosol)

94. L Glutamate Ferredoxin Oxidoreductase Transaminating (rxn31383_c)
   10 2-Oxoglutarate + 10 L-Glutamine + 20 H+ + 7 Reducedferredoxin <-> 20 L-Glutamate + 7 Oxidizedferredoxin  (cytosol)

95. UTP:1-phospho-alpha-D-glucuronate uridylyltransferase (rxn01006_c)
   D-Glucuronate 1-phosphate + UTP <-> UDPglucuronate + PPi + H+  (cytosol)

96. UDP-D-glucuronate pyrophosphohydrolase (periplasm) (rxn09355_c), EC 3.6.1.45
   H2O + UDPglucuronate <-> H+ + UMP + D-Glucuronate 1-phosphate  (cytosol)